RNA processing > RNA surveillance > mRNA deadenylation-dependent decay > mRNA deadenylation > CCR4-NOT complex > component NOT2
Trifolium pratense, MapMan bin assignment (PLAZA 5.0)

Identifier: 16.4.2.1.2.4
Parent bin: RNA processing > RNA surveillance > mRNA deadenylation-dependent decay > mRNA deadenylation > CCR4-NOT complex

Genes assigned to this bin (2):
- TPR.G2973
- TPR.G11503
